Organism: Mastacembelus armatus. Proteins placed by automatic annotation (unreviewed entries).

Sub-pathway: L-asparagine from L-aspartate (L-Gln route)
Step 1 of 1: asparagine synthase (glutamine-hydrolyzing) (EC 6.3.5.4). Genes: ENSMAMG00000000803.2 (A0A3Q3KIH1)
  L-aspartate + L-glutamine + ATP + H2O = L-asparagine + L-glutamate + AMP + diphosphate + H(+) [RHEA:12228]

Pathway: L-asparagine biosynthesis (amino-acid biosynthesis) in Mastacembelus armatus.
